Cytoskeleton organisation > nuclear dynamics
Lupinus albus, MapMan bin assignment (PLAZA 5.0)

Identifier: 20.4
Parent bin: Cytoskeleton organisation
Child terms with annotated genes: Cytoskeleton organisation > nuclear dynamics > nuclear envelope to cytoskeleton bridging (3); Cytoskeleton organisation > nuclear dynamics > nuclear movement (11); Cytoskeleton organisation > nuclear dynamics > nuclear shape determination (14)

Cytoskeleton organisation > nuclear dynamics > nuclear envelope to cytoskeleton bridging (3):
Lalb_Chr02g0157061, Lalb_Chr06g0173961, Lalb_Chr21g0317171

Cytoskeleton organisation > nuclear dynamics > nuclear movement (11):
- Lalb_Chr01g0007591
- Lalb_Chr17g0336741
- Lalb_Chr18g0048681
- Lalb_Chr21g0318111
- Lalb_Chr18g0048661
- Lalb_Chr04g0258291
- Lalb_Chr03g0032471
- Lalb_Chr04g0259441
- Lalb_Chr10g0099321
- Lalb_Chr15g0079931
- Lalb_Chr18g0048671

Cytoskeleton organisation > nuclear dynamics > nuclear shape determination (14):
Lalb_Chr06g0167331, Lalb_Chr16g0379031, Lalb_Chr03g0033791, Lalb_Chr23g0269061, Lalb_Chr16g0376881, Lalb_Chr16g0376871, Lalb_Chr04g0260311, Lalb_Chr18g0048461, Lalb_Chr15g0080081, Lalb_Chr04g0255011, Lalb_Chr11g0064111, Lalb_Chr21g0310081, Lalb_Chr17g0336541, Lalb_Chr09g0335511
